Clusters of the STRING functional association network
Organism: Streptomyces exfoliatus

Mixed, incl. Malate dehydrogenase (quinone) activity, and NAD+ kinase activity: GCA_000725545_01478, GCA_000725545_01479, GCA_000725545_01481, GCA_000725545_05186, GCA_000725545_05187
Mixed, incl. Bacteriocin metabolic process, and Acetyltransferase (GNAT) family: GCA_000725545_02826, GCA_000725545_02827, GCA_000725545_02828, GCA_000725545_02829, GCA_000725545_02830
Mostly uncharacterized, incl. Vancomycin resistance, and Domain of unknown function (DUF4287): GCA_000725545_00281, GCA_000725545_00318, GCA_000725545_00319, GCA_000725545_00321, GCA_000725545_00322, GCA_000725545_01673, GCA_000725545_01674, GCA_000725545_02853, GCA_000725545_03996, GCA_000725545_03997, GCA_000725545_03998, GCA_000725545_04582, GCA_000725545_04585, GCA_000725545_04646, GCA_000725545_05019, GCA_000725545_05020, GCA_000725545_06193, GCA_000725545_06194
Mostly uncharacterized, incl. Alanine racemase activity, and Domain of unknown function (DUF4287): GCA_000725545_00281, GCA_000725545_01673, GCA_000725545_01674, GCA_000725545_02853, GCA_000725545_04582, GCA_000725545_04585, GCA_000725545_04646, GCA_000725545_05019, GCA_000725545_05020, GCA_000725545_06193, GCA_000725545_06194
Mixed, incl. Alanine racemase activity, and Domain of unknown function (DUF1707): GCA_000725545_00281, GCA_000725545_01673, GCA_000725545_01674, GCA_000725545_02853, GCA_000725545_04585, GCA_000725545_04646
Mixed, incl. Magnesium chelatase activity, and Biosynthesis of unsaturated fatty acids: GCA_000725545_01705, GCA_000725545_01706, GCA_000725545_01745, GCA_000725545_01781, GCA_000725545_01782
Mixed, incl. SUKH-4 immunity protein, and SUKH-3 immunity protein: GCA_000725545_01026, GCA_000725545_01027, GCA_000725545_01028, GCA_000725545_01029, GCA_000725545_01030
Mostly uncharacterized, incl. Lipid droplet, and 4Fe-4S single cluster domain: GCA_000725545_00114, GCA_000725545_00115, GCA_000725545_00116, GCA_000725545_00117, GCA_000725545_00118, GCA_000725545_00119, GCA_000725545_00120, GCA_000725545_00121, GCA_000725545_00122, GCA_000725545_00123, GCA_000725545_00124
Lipid droplet, and ABC transporters: GCA_000725545_00115, GCA_000725545_00116, GCA_000725545_00117, GCA_000725545_00118, GCA_000725545_00119
Mostly uncharacterized, incl. Restriction endonuclease, and Methyltransferase domain: GCA_000725545_00131, GCA_000725545_00431, GCA_000725545_00588, GCA_000725545_01179, GCA_000725545_01319, GCA_000725545_01423, GCA_000725545_01430, GCA_000725545_01477, GCA_000725545_01493, GCA_000725545_01587, GCA_000725545_01672, GCA_000725545_02079, GCA_000725545_02127, GCA_000725545_02128, GCA_000725545_02129, GCA_000725545_02130, GCA_000725545_02131, GCA_000725545_02132, GCA_000725545_02133, GCA_000725545_02134, GCA_000725545_02135, GCA_000725545_02136, GCA_000725545_02137, GCA_000725545_02140, GCA_000725545_02549, GCA_000725545_02550, GCA_000725545_02552, GCA_000725545_02553, GCA_000725545_02554, GCA_000725545_02555, GCA_000725545_02556, GCA_000725545_02933, GCA_000725545_03645, GCA_000725545_03646, GCA_000725545_03647, GCA_000725545_03648, GCA_000725545_03649, GCA_000725545_03671, GCA_000725545_03986, GCA_000725545_03987, GCA_000725545_04261, GCA_000725545_04631, GCA_000725545_04790, GCA_000725545_05096, GCA_000725545_05591, GCA_000725545_05592, GCA_000725545_05689, GCA_000725545_05865, GCA_000725545_05930, GCA_000725545_06080, GCA_000725545_06097, GCA_000725545_06265, GCA_000725545_06266, GCA_000725545_06336, GCA_000725545_06655, GCA_000725545_06738, GCA_000725545_06869, GCA_000725545_06870, GCA_000725545_06871
Mostly uncharacterized, incl. Restriction endonuclease, and Methyltransferase domain: GCA_000725545_00131, GCA_000725545_00431, GCA_000725545_00588, GCA_000725545_01179, GCA_000725545_01319, GCA_000725545_01423, GCA_000725545_01430, GCA_000725545_01477, GCA_000725545_01493, GCA_000725545_01587, GCA_000725545_01672, GCA_000725545_02079, GCA_000725545_02127, GCA_000725545_02128, GCA_000725545_02129, GCA_000725545_02130, GCA_000725545_02131, GCA_000725545_02132, GCA_000725545_02133, GCA_000725545_02134, GCA_000725545_02135, GCA_000725545_02136, GCA_000725545_02137, GCA_000725545_02140, GCA_000725545_02549, GCA_000725545_02550, GCA_000725545_02552, GCA_000725545_02553, GCA_000725545_02554, GCA_000725545_02555, GCA_000725545_02556, GCA_000725545_02933, GCA_000725545_03645, GCA_000725545_03646, GCA_000725545_03647, GCA_000725545_03648, GCA_000725545_03649, GCA_000725545_03671, GCA_000725545_03986, GCA_000725545_03987, GCA_000725545_04261, GCA_000725545_04631, GCA_000725545_04790, GCA_000725545_05096, GCA_000725545_05689, GCA_000725545_05865, GCA_000725545_05930, GCA_000725545_06080, GCA_000725545_06097, GCA_000725545_06265, GCA_000725545_06266, GCA_000725545_06336, GCA_000725545_06655, GCA_000725545_06738
Mostly uncharacterized, incl. Restriction endonuclease, and Collagenase: GCA_000725545_00131, GCA_000725545_00431, GCA_000725545_00588, GCA_000725545_01179, GCA_000725545_01319, GCA_000725545_01423, GCA_000725545_01430, GCA_000725545_01477, GCA_000725545_01493, GCA_000725545_01587, GCA_000725545_01672, GCA_000725545_02079, GCA_000725545_02140, GCA_000725545_02549, GCA_000725545_02550, GCA_000725545_02552, GCA_000725545_02553, GCA_000725545_02554, GCA_000725545_02555, GCA_000725545_02556, GCA_000725545_02933, GCA_000725545_03645, GCA_000725545_03646, GCA_000725545_03647, GCA_000725545_03648, GCA_000725545_03649, GCA_000725545_03671, GCA_000725545_03986, GCA_000725545_03987, GCA_000725545_04261, GCA_000725545_04631, GCA_000725545_04790, GCA_000725545_05096, GCA_000725545_05689, GCA_000725545_05865, GCA_000725545_05930, GCA_000725545_06080, GCA_000725545_06097, GCA_000725545_06265, GCA_000725545_06266, GCA_000725545_06336, GCA_000725545_06655, GCA_000725545_06738
Mostly uncharacterized, incl. Restriction endonuclease, and Collagenase: GCA_000725545_00131, GCA_000725545_00588, GCA_000725545_01423, GCA_000725545_01430, GCA_000725545_01477, GCA_000725545_01587, GCA_000725545_01672, GCA_000725545_02079, GCA_000725545_02552, GCA_000725545_02553, GCA_000725545_02554, GCA_000725545_02555, GCA_000725545_02556, GCA_000725545_02933, GCA_000725545_03645, GCA_000725545_03646, GCA_000725545_03647, GCA_000725545_03648, GCA_000725545_03649, GCA_000725545_03671, GCA_000725545_03986, GCA_000725545_03987, GCA_000725545_04261, GCA_000725545_04631, GCA_000725545_04790, GCA_000725545_05689, GCA_000725545_05930, GCA_000725545_06080, GCA_000725545_06097, GCA_000725545_06265, GCA_000725545_06266, GCA_000725545_06336, GCA_000725545_06655, GCA_000725545_06738
Mostly uncharacterized, incl. Restriction endonuclease, and Collagenase: GCA_000725545_00131, GCA_000725545_00588, GCA_000725545_01423, GCA_000725545_01430, GCA_000725545_01477, GCA_000725545_01587, GCA_000725545_01672, GCA_000725545_02079, GCA_000725545_02552, GCA_000725545_02553, GCA_000725545_02554, GCA_000725545_02555, GCA_000725545_02556, GCA_000725545_02933, GCA_000725545_03671, GCA_000725545_03986, GCA_000725545_03987, GCA_000725545_04261, GCA_000725545_04631, GCA_000725545_04790, GCA_000725545_05689, GCA_000725545_05930, GCA_000725545_06080, GCA_000725545_06097, GCA_000725545_06265, GCA_000725545_06266, GCA_000725545_06336, GCA_000725545_06655, GCA_000725545_06738
Mostly uncharacterized, incl. Collagenase, and Viral process: GCA_000725545_01587, GCA_000725545_02554, GCA_000725545_02555, GCA_000725545_02556, GCA_000725545_04631, GCA_000725545_04790, GCA_000725545_05689, GCA_000725545_06097, GCA_000725545_06265, GCA_000725545_06266, GCA_000725545_06336, GCA_000725545_06738
Mixed, incl. Collagenase, and Viral process: GCA_000725545_01587, GCA_000725545_04631, GCA_000725545_04790, GCA_000725545_06097, GCA_000725545_06336
Mixed, incl. DUF35 OB-fold domain, acyl-CoA-associated, and Thiolase, N-terminal domain: GCA_000725545_00143, GCA_000725545_00144, GCA_000725545_01166, GCA_000725545_01167, GCA_000725545_01168
Mostly uncharacterized, incl. Restriction endonuclease, and Asparagine synthase: GCA_000725545_00131, GCA_000725545_00588, GCA_000725545_01477, GCA_000725545_01672, GCA_000725545_02079, GCA_000725545_02933, GCA_000725545_03986, GCA_000725545_03987, GCA_000725545_04261, GCA_000725545_05930, GCA_000725545_06080, GCA_000725545_06655
Mixed, incl. Asparagine synthase, and TPR repeat: GCA_000725545_00131, GCA_000725545_00588, GCA_000725545_01477, GCA_000725545_02079, GCA_000725545_03986, GCA_000725545_03987, GCA_000725545_04261
Mixed, incl. Phospholipid binding, and Bacterial regulatory proteins, tetR family: GCA_000725545_03645, GCA_000725545_03646, GCA_000725545_03647, GCA_000725545_03648, GCA_000725545_03649
Mixed, incl. Bacterial membrane protein YfhO, and Racemase and epimerase activity, acting on carbohydrates and derivatives: GCA_000725545_01319, GCA_000725545_01493, GCA_000725545_02140, GCA_000725545_05096, GCA_000725545_05865
Mixed, incl. Trm112p-like protein, and Magnesium transporter NIPA: GCA_000725545_02129, GCA_000725545_02130, GCA_000725545_02131, GCA_000725545_02132, GCA_000725545_02133, GCA_000725545_02134, GCA_000725545_02135, GCA_000725545_02136
DNA replication, synthesis of RNA primer, and Helicase: GCA_000725545_05591, GCA_000725545_05592, GCA_000725545_06869, GCA_000725545_06870, GCA_000725545_06871
Mostly uncharacterized, incl. External side of plasma membrane, and aminoacyl-tRNA hydrolase activity: GCA_000725545_00442, GCA_000725545_01363, GCA_000725545_02284, GCA_000725545_02285, GCA_000725545_02286, GCA_000725545_02287, GCA_000725545_02288, GCA_000725545_02289, GCA_000725545_02290, GCA_000725545_02291, GCA_000725545_06876
Mixed, incl. aminoacyl-tRNA hydrolase activity, and Mitochondrial biogenesis AIM24: GCA_000725545_02284, GCA_000725545_02285, GCA_000725545_02286, GCA_000725545_02287, GCA_000725545_02288
Acyl-CoA dehydrogenase, C-terminal domain, and Acyl-CoA dehydrogenase, C-terminal domain: GCA_000725545_03180, GCA_000725545_03181, GCA_000725545_03182, GCA_000725545_03184, GCA_000725545_03185
Mixed, incl. Dynamin family, and 2-5 RNA ligase superfamily: GCA_000725545_00808, GCA_000725545_00809, GCA_000725545_00810, GCA_000725545_01562, GCA_000725545_01563, GCA_000725545_01564, GCA_000725545_02879, GCA_000725545_02881, GCA_000725545_02882, GCA_000725545_03499, GCA_000725545_03677, GCA_000725545_03678
Mixed, incl. 2-5 RNA ligase superfamily, and LytR cell envelope-related transcriptional attenuator: GCA_000725545_01562, GCA_000725545_01563, GCA_000725545_01564, GCA_000725545_02879, GCA_000725545_02881, GCA_000725545_02882
Mixed, incl. Dynamin family, and ABC transporter: GCA_000725545_00808, GCA_000725545_00809, GCA_000725545_00810, GCA_000725545_03499, GCA_000725545_03677, GCA_000725545_03678
Mixed, incl. Peptidase family M48, and Acid phosphatase homologues: GCA_000725545_00704, GCA_000725545_00705, GCA_000725545_00706, GCA_000725545_00707, GCA_000725545_00708
Mostly uncharacterized, incl. Peptidoglycan catabolic process, and Phosphate transporter family: GCA_000725545_00585, GCA_000725545_00586, GCA_000725545_00587, GCA_000725545_00765, GCA_000725545_04479, GCA_000725545_04480, GCA_000725545_04481, GCA_000725545_04482, GCA_000725545_04483, GCA_000725545_04484, GCA_000725545_04485, GCA_000725545_04486, GCA_000725545_04487, GCA_000725545_04488, GCA_000725545_04851, GCA_000725545_04852
Mixed, incl. Peptidoglycan binding, and TAP-like protein: GCA_000725545_04483, GCA_000725545_04484, GCA_000725545_04485, GCA_000725545_04486, GCA_000725545_04487, GCA_000725545_04488
Mixed, incl. Phosphate transporter family, and Lysozyme activity: GCA_000725545_00585, GCA_000725545_00586, GCA_000725545_00587, GCA_000725545_04851, GCA_000725545_04852
Mixed, incl. GTP metabolic process, and Xylene degradation: GCA_000725545_02080, GCA_000725545_02082, GCA_000725545_02083, GCA_000725545_02084, GCA_000725545_02085, GCA_000725545_02086, GCA_000725545_02087, GCA_000725545_02088, GCA_000725545_02090, GCA_000725545_02091
GTP metabolic process, and Quorum sensing: GCA_000725545_02082, GCA_000725545_02083, GCA_000725545_02084, GCA_000725545_02085, GCA_000725545_02086
Mixed, incl. Asp23 family, cell envelope-related function, and Anti-sigma factor antagonist activity: GCA_000725545_00595, GCA_000725545_00596, GCA_000725545_00597, GCA_000725545_00598, GCA_000725545_00599, GCA_000725545_00600, GCA_000725545_06744, GCA_000725545_06745, GCA_000725545_06746, GCA_000725545_06747, GCA_000725545_06748, GCA_000725545_06749, GCA_000725545_06750, GCA_000725545_06751, GCA_000725545_06752, GCA_000725545_06753
Mixed, incl. Asp23 family, cell envelope-related function, and Anti-sigma factor antagonist activity: GCA_000725545_06744, GCA_000725545_06745, GCA_000725545_06746, GCA_000725545_06747, GCA_000725545_06748, GCA_000725545_06749, GCA_000725545_06750, GCA_000725545_06751, GCA_000725545_06752, GCA_000725545_06753
Mixed, incl. Asp23 family, cell envelope-related function: GCA_000725545_06748, GCA_000725545_06749, GCA_000725545_06750, GCA_000725545_06751, GCA_000725545_06752
Mixed, incl. MaoC like domain, and DUF35 OB-fold domain, acyl-CoA-associated: GCA_000725545_01600, GCA_000725545_01601, GCA_000725545_01602, GCA_000725545_01603, GCA_000725545_01604
Mixed, incl. Asp23 family, cell envelope-related function: GCA_000725545_00596, GCA_000725545_00597, GCA_000725545_00598, GCA_000725545_00599, GCA_000725545_00600
